A KEGG organism pathway
Organism: Mycobacterium pseudoshottsii (Prokaryotes > Bacteria > Actinomycetota > Mycobacterium)
The steps and any description are KEGG's general ones. This genome's genes are matched to them by orthology.

## Reaction sequence 1 (genes listed for only part of it)
Step 1: GTP => 2,5-Diamino-6-(5-phospho-D-ribosylamino)pyrimidin-4(3H)-one. GTP + 4 H2O <=> Formate + 2,5-Diamino-6-(5-phospho-D-ribosylamino)pyrimidin-4(3H)-one + 2 Orthophosphate (R00425, EC 3.5.4.25). Catalysed by 3,4-dihydroxy 2-butanone 4-phosphate synthase / GTP cyclohydrolase II: ribBA (MPSD_22490).
Step 2: 2,5-Diamino-6-(5-phospho-D-ribosylamino)pyrimidin-4(3H)-one => 5-Amino-6-(5'-phosphoribosylamino)uracil. 2,5-Diamino-6-(5-phospho-D-ribosylamino)pyrimidin-4(3H)-one + H2O <=> 5-Amino-6-(5'-phosphoribosylamino)uracil + Ammonia (R03459, EC 3.5.4.26). Catalysed by diaminohydroxyphosphoribosylaminopyrimidine deaminase / 5-amino-6-(5-phosphoribosylamino)uracil reductase: ribG (MPSD_22450).
Step 3: 5-Amino-6-(5'-phosphoribosylamino)uracil => 5-Amino-6-(5'-phospho-D-ribitylamino)uracil. 5-Amino-6-(5'-phospho-D-ribitylamino)uracil + NADP+ <=> 5-Amino-6-(5'-phosphoribosylamino)uracil + NADPH + H+ (R03458, EC 1.1.1.193). Catalysed by diaminohydroxyphosphoribosylaminopyrimidine deaminase / 5-amino-6-(5-phosphoribosylamino)uracil reductase: ribG.
Step 4: 5-Amino-6-(5'-phospho-D-ribitylamino)uracil => 5-Amino-6-(1-D-ribitylamino)uracil. Reaction R07280. No gene is listed for this step.
Step 5: New starting compound: D-Ribulose 5-phosphate => L-3,4-Dihydroxybutan-2-one 4-phosphate. D-Ribulose 5-phosphate <=> L-3,4-Dihydroxybutan-2-one 4-phosphate + Formate (R07281, EC 4.1.99.12). Catalysed by 3,4-dihydroxy 2-butanone 4-phosphate synthase / GTP cyclohydrolase II: ribBA.
Step 6: 5-Amino-6-(1-D-ribitylamino)uracil + L-3,4-Dihydroxybutan-2-one 4-phosphate => 6,7-Dimethyl-8-(D-ribityl)lumazine. 5-Amino-6-(1-D-ribitylamino)uracil + L-3,4-Dihydroxybutan-2-one 4-phosphate <=> 6,7-Dimethyl-8-(D-ribityl)lumazine + 2 H2O + Orthophosphate (R04457, EC 2.5.1.78). Catalysed by 6,7-dimethyl-8-ribityllumazine synthase: ribH (MPSD_22500).
Step 7: 6,7-Dimethyl-8-(D-ribityl)lumazine => Riboflavin. 2 6,7-Dimethyl-8-(D-ribityl)lumazine <=> Riboflavin + 5-Amino-6-(1-D-ribitylamino)uracil (R00066, EC 2.5.1.9). Catalysed by riboflavin synthase: ribE (MPSD_22480).
Step 8: Riboflavin => FMN. ATP + Riboflavin <=> ADP + FMN (R00549, EC 2.7.1.26). Catalysed by riboflavin kinase / FMN adenylyltransferase: ribF (MPSD_19400).
Step 9: FMN => FAD. ATP + FMN <=> Diphosphate + FAD (R00161, EC 2.7.7.2). Catalysed by riboflavin kinase / FMN adenylyltransferase: ribF.

## Further reactions
  Reduced FMN => Dimethylbenzimidazole. Reduced FMN + Oxygen <=> Dimethylbenzimidazole + D-Erythrose 4-phosphate + H2O (R09083, EC 1.13.11.79). Catalysed by 5,6-dimethylbenzimidazole synthase: MPSD_06720.

This pathway is Riboflavin metabolism - Mycobacterium pseudoshottsii.
KEGG pathway mpse00740
Class: Metabolism > Metabolism of cofactors and vitamins
